# External stimuli response > symbiont > arbuscule branching > RAM1-dependent transcription factor (WRI5)

Organism: Carica papaya
Source: MapMan bin assignment (PLAZA 5.0)

Genes assigned to this bin (2):
- Cpa.g.c28586.3
- Cpa.g.sc14.38

Identifier: 26.10.2.2
Parent bin: External stimuli response > symbiont > arbuscule branching
